# DNA damage response > base excision repair (BER)

Organism: Oryza sativa ssp. indica
Source: MapMan bin assignment (PLAZA 5.0)

DNA damage response > base excision repair (BER) > formamidopyrimidine-DNA glycosylase (FPG1) (2):
- OsR498G0613048200.01
- OsR498G0815719900.01

DNA damage response > base excision repair (BER) > apurinic/apyrimidinic (AP) endonuclease activities (4):
- OsR498G0102152100.01
- OsR498G0102151700.01
- OsR498G0917861800.01
- OsR498G1221307200.01

DNA damage response > base excision repair (BER) > bifunctional glycosylase-lyase and endonuclease (NTH) (1):
- OsR498G1119770900.01

DNA damage response > base excision repair (BER) > oxoguanine DNA glycosylase (OGG1) (1):
OsR498G0204099800.01

DNA damage response > base excision repair (BER) > methyladenine-DNA glycosylase (MAG) (1):
OsR498G0204856400.01

DNA damage response > base excision repair (BER) > bifunctional DNA glycosylase/lyase (ROS1) (2):
- OsR498G0100423700.01
- OsR498G0510945400.01

DNA damage response > base excision repair (BER) > DNA ligase (LIG1) (1):
OsR498G1018951400.01

DNA damage response > base excision repair (BER) > DNA phosphatase (ZDP) (1):
- OsR498G0101957100.01

DNA damage response > base excision repair (BER) > DNA repair protein (XRCC1) (1):
OsR498G0611613700.01

DNA damage response > base excision repair (BER) > uracil repair DNA glycosylase (UNG) (1):
OsR498G0409476600.01

Identifier: 14.5
Parent bin: DNA damage response
Child terms with annotated genes: DNA damage response > base excision repair (BER) > formamidopyrimidine-DNA glycosylase (FPG1) (2); DNA damage response > base excision repair (BER) > apurinic/apyrimidinic (AP) endonuclease activities (4); DNA damage response > base excision repair (BER) > bifunctional glycosylase-lyase and endonuclease (NTH) (1); DNA damage response > base excision repair (BER) > oxoguanine DNA glycosylase (OGG1) (1); DNA damage response > base excision repair (BER) > methyladenine-DNA glycosylase (MAG) (1); DNA damage response > base excision repair (BER) > bifunctional DNA glycosylase/lyase (ROS1) (2); DNA damage response > base excision repair (BER) > DNA ligase (LIG1) (1); DNA damage response > base excision repair (BER) > DNA phosphatase (ZDP) (1); DNA damage response > base excision repair (BER) > DNA repair protein (XRCC1) (1); DNA damage response > base excision repair (BER) > uracil repair DNA glycosylase (UNG) (1)
